Organism: Photobacterium aquimaris. Proteins placed by automatic annotation (unreviewed entries).

Member: N-acetylglucosamine kinase (EC 2.7.1.59). Genes: nagK (PAQU9191_00873, A0A1B8HYL9)
  N-acetyl-D-glucosamine + ATP = N-acetyl-D-glucosamine 6-phosphate + ADP + H(+) [RHEA:17417]
Member: anhydro-N-acetylmuramic acid kinase (EC 2.7.1.170). Genes: anmK (PAQU9191_00611, A0A1Y6KYD4)
  1,6-anhydro-N-acetyl-beta-muramate + ATP + H2O = N-acetyl-D-muramate 6-phosphate + ADP + H(+) [RHEA:24952]
Member: N-acetylmuramic acid 6-phosphate etherase (EC 4.2.1.126). Genes: murQ_1 (PAQU9191_01452, A0A1Y6KVS9), murQ_2 (PAQU9191_02700, A0A1Y6KZ95)
  N-acetyl-D-muramate 6-phosphate + H2O = N-acetyl-D-glucosamine 6-phosphate + (R)-lactate [RHEA:26410]
Member: UDP-N-acetylmuramate L-alanyl-gamma-D-glutamyl-meso-2,6-diaminoheptanedioate ligase (EC 6.3.2.45). Genes: mpl (PAQU9191_03215, A0A1Y6L2S8)
  UDP-N-acetyl-alpha-D-muramate + L-alanyl-gamma-D-glutamyl-meso-2,6-diaminopimelate + ATP = UDP-N-acetyl-alpha-D-muramoyl-L-alanyl-gamma-D-glutamyl-meso-2,6-diaminopimelate + ADP + phosphate + H(+) [RHEA:29563]
Other members. Genes: nagZ (PAQU9191_01250, A0A1Y6KV24)

Pathway: peptidoglycan recycling (cell wall biogenesis) in Photobacterium aquimaris.
